Reactions without an EC number in the metabolic network rhea_HUMAN of Homo sapiens (Human) (part 7 of 11)

- reduced [NADPH--hemoprotein reductase] + 7-dehydrocholesterol + O2 <=> oxidized [NADPH--hemoprotein reductase] + cholesta-5,7-dien-3beta,25-diol + H2O [generic compartment 1]. Genes: CYP46A1
- cholesta-5,7-dien-3beta,24S-diol + oxidized [NADPH--hemoprotein reductase] + H2O <=> reduced [NADPH--hemoprotein reductase] + 7-dehydrocholesterol + O2 [generic compartment 1]. Genes: CYP46A1
- reduced [NADPH--hemoprotein reductase] + 7-dehydrocholesterol + O2 <=> oxidized [NADPH--hemoprotein reductase] + 7-oxocholesterol + H2O [generic compartment 1]. Genes: CYP7A1
- reduced [NADPH--hemoprotein reductase] + O2 + lathosterol <=> oxidized [NADPH--hemoprotein reductase] + 5alpha-cholestan-7-oxo-3beta-ol + H2O [generic compartment 1]. Genes: CYP7A1
- reduced [NADPH--hemoprotein reductase] + O2 + lathosterol <=> oxidized [NADPH--hemoprotein reductase] + 7alpha,8alpha-epoxy-5alpha-cholestan-3beta-ol + H2O [generic compartment 1]. Genes: CYP7A1
- reduced [NADPH--hemoprotein reductase] + testosterone + O2 <=> oxidized [NADPH--hemoprotein reductase] + 1beta-hydroxytestosterone + H2O [generic compartment 1]. Genes: CYP3A4
- reduced [NADPH--hemoprotein reductase] + O2 + 17beta-hydroxy-3,19-dioxo-5alpha-androstanone <=> oxidized [NADPH--hemoprotein reductase] + formate + 17beta-hydroxy-3-oxo-19-nor-5alpha-androst-1-ene + H2O [generic compartment 1]. Genes: CYP19A1
- 2-glyceryl-prostaglandin E2 <=> 2-glyceryl-prostaglandin H2 [generic compartment 1]. Genes: PTGES
- 2-(5Z,8Z,11Z,14Z-eicosatetraenoyl)-glycerol + O2 <=> 2-[15(S)-hydroperoxy-(5Z,8Z,11Z,13E)-eicosatetraenoyl]-glycerol [generic compartment 1]. Genes: ALOX15B
- UDP + H(+) + 5alpha-dihydrotestosterone 17-O-[beta-D-glucuronosyl-(1->2)-glucuronate] <=> UDP-alpha-D-glucuronate + 5alpha-dihydrotestosterone 17-O-(beta-D-glucuronate) [generic compartment 1]. Genes: UGT1A8
- (15S)-hydroperoxy-(5Z,8Z,11Z,13E)-eicosatetraenoate <=> (13S)-hydroxy-(14S,15S)-epoxy-(5Z,8Z,11Z)-eicosatrienoate [generic compartment 1]. Genes: CYP2J2
- reduced [NADPH--hemoprotein reductase] + testosterone + O2 <=> oxidized [NADPH--hemoprotein reductase] + 11beta,17beta-dihydroxyandrost-4-ene-3-one + H2O [generic compartment 1]. Genes: CYP3A4
- cholesteryl (5Z,8Z,11Z,14Z)-eicosatetraenoate + 1-hexadecanoyl-sn-glycero-3-phosphocholine <=> cholesterol + 1-hexadecanoyl-2-(5Z,8Z,11Z,14Z-eicosatetraenoyl)-sn-glycero-3-phosphocholine [generic compartment 1]. Genes: LCAT
- 1-hexadecanoyl-sn-glycero-3-phosphocholine + cholesteryl (9Z-octadecenoate) <=> cholesterol + 1-hexadecanoyl-2-(9Z-octadecenoyl)-sn-glycero-3-phosphocholine [generic compartment 1]. Genes: LCAT
- 1-hexadecanoyl-sn-glycero-3-phosphocholine + cholesteryl (5Z,8Z,11Z)-eicosatrienoate <=> cholesterol + 1-hexadecanoyl-2-(5Z,8Z,11Z-eicosatrienoyl)-sn-glycero-3-phosphocholine [generic compartment 1]. Genes: LCAT
- 1-hexadecanoyl-sn-glycero-3-phosphocholine + cholesteryl (8Z,11Z,14Z)-eicosatrienoate <=> cholesterol + 1-hexadecanoyl-2-(8Z,11Z,14Z-eicosatrienoyl)-sn-glycero-3-phosphocholine [generic compartment 1]. Genes: LCAT
- 1-hexadecanoyl-2-(5Z,8Z,11Z,14Z,17Z-eicosapentaenoyl)-sn-glycero-3-phosphocholine + cholesterol <=> 1-hexadecanoyl-sn-glycero-3-phosphocholine + (5Z,8Z,11Z,14Z,17Z-eicosapentaenoyl)-cholesterol [generic compartment 1]. Genes: LCAT
- 1-hexadecanoyl-2-(9Z,12Z-octadecadienoyl)-sn-glycero-3-phosphocholine + cholesterol <=> 1-hexadecanoyl-sn-glycero-3-phosphocholine + cholesteryl (9Z,12Z)-octadecadienoate [generic compartment 1]. Genes: LCAT
- 1-hexadecanoyl-sn-glycero-3-phosphocholine + (6Z,9Z,12Z-octadecatrienoyl)-cholesterol <=> cholesterol + 1-hexadecanoyl-2-(6Z,9Z,12Z-octadecatrienoyl)-sn-glycero-3-phosphocholine [generic compartment 1]. Genes: LCAT
- 5alpha-androstane-3beta,17beta-diol + NADP(+) <=> 3beta-hydroxy-5alpha-androstan-17-one + NADPH + H(+) [generic compartment 1]. Genes: HSD17B3
- a 2-acyl-sn-glycero-3-phosphocholine + hexanoate <=> 1-hexanoyl-2-acyl-sn-glycero-3-phosphocholine + H2O [generic compartment 1]. Genes: PLAAT2 or PLAAT3 or PLAAT4
- 1-hexanoyl-sn-glycero-3-phosphocholine + a fatty acid <=> 1-hexanoyl-2-acyl-sn-glycero-3-phosphocholine + H2O [generic compartment 1]. Genes: PLAAT2 or PLAAT3
- L-glutamate + (13R)-S-cysteinylglycyl-(14S)-hydroxy-(4Z,7Z,9E,11E,16Z,19Z)-docosahexaenoate <=> (13R)-S-glutathionyl-(14S)-hydroxy-(4Z,7Z,9E,11E,16Z,19Z)-docosahexaenoate + H2O [generic compartment 1]. Genes: GGT1
- 1-hexadecanoyl-sn-glycero-3-phosphocholine + (11Z,14Z,17Z-eicosatrienoyl)-cholesterol <=> cholesterol + 1-hexadecanoyl-2-(11Z,14Z,17Z-eicosatrienoyl)-sn-glycero-3-phosphocholine [generic compartment 1]. Genes: LCAT
- 1-hexadecanoyl-sn-glycero-3-phosphocholine + (9Z,12Z,15Z-octadecatrienoyl)-cholesterol <=> cholesterol + 1-hexadecanoyl-2-(9Z,12Z,15Z-octadecatrienoyl)-sn-glycero-3-phosphocholine [generic compartment 1]. Genes: LCAT
- 1-(9Z-octadecenoyl)-sn-glycero-3-phosphocholine + H(+) + 1,2-diheptadecanoyl-sn-glycero-3-phospho-N-hexadecanoyl-ethanolamine <=> 1-(9Z-octadecenoyl)-2-hexadecanoyl-sn-glycero-3-phosphocholine + 1,2-diheptadecanoyl-sn-glycero-3-phosphoethanolamine [generic compartment 1]. Genes: PLAAT2 or PLAAT3 or PLAAT4
- H(+) + 2-hexadecanoyl-sn-glycero-3-phosphocholine + 1,2-diheptadecanoyl-sn-glycero-3-phospho-N-(9Z-octadecenoyl)-ethanolamine <=> 1-(9Z-octadecenoyl)-2-hexadecanoyl-sn-glycero-3-phosphocholine + 1,2-diheptadecanoyl-sn-glycero-3-phosphoethanolamine [generic compartment 1]. Genes: PLAAT2 or PLAAT3 or PLAAT4
- reduced [NADPH--hemoprotein reductase] + (9S,10R)-epoxy-octadecanoate + O2 <=> oxidized [NADPH--hemoprotein reductase] + 18-hydroxy-(9S,10R)-epoxy-octadecanoate + H2O [generic compartment 1]. Genes: CYP4F2
- reduced [NADPH--hemoprotein reductase] + (9R,10S)-epoxy-octadecanoate + O2 <=> oxidized [NADPH--hemoprotein reductase] + 18-hydroxy-(9R,10S)-epoxy-octadecanoate + H2O [generic compartment 1]. Genes: CYP4A11 or CYP4F2
- reduced [NADPH--hemoprotein reductase] + (9S,10R)-epoxy-octadecanoate + O2 <=> oxidized [NADPH--hemoprotein reductase] + 18-hydroxy-9,10-epoxy-octadecanoate + H2O [generic compartment 1]. Genes: CYP4F3
- reduced [NADPH--hemoprotein reductase] + 9,10-epoxy-(12Z)-octadecenoate + O2 <=> oxidized [NADPH--hemoprotein reductase] + 18-hydroxy-9,10-epoxy-(12Z)-octadecenoate + H2O [generic compartment 1]. Genes: CYP4F2 or CYP4F3
- reduced [NADPH--hemoprotein reductase] + (12R,13S)-epoxy-(9Z)-octadecenoate + O2 <=> oxidized [NADPH--hemoprotein reductase] + 18-hydroxy-12,13-epoxy-(9Z)-octadecenoate + H2O [generic compartment 1]. Genes: CYP4F2 or CYP4F3
- reduced [NADPH--hemoprotein reductase] + 8,9-epoxy-(5Z,11Z,14Z)-eicosatrienoate + O2 <=> oxidized [NADPH--hemoprotein reductase] + 20-hydroxy-8,9-epoxy-(5Z,11Z,14Z)-eicosatrienoate + H2O [generic compartment 1]. Genes: CYP4F2 or CYP4F3
- reduced [NADPH--hemoprotein reductase] + (11S,12R)-epoxy-(5Z,8Z,14Z)-eicosatrienoate + O2 <=> oxidized [NADPH--hemoprotein reductase] + 20-hydroxy-11,12-epoxy-(5Z,8Z,14Z)-eicosatrienoate + H2O [generic compartment 1]. Genes: CYP4F3
- reduced [NADPH--hemoprotein reductase] + 14,15-epoxy-(5Z,8Z,11Z)-eicosatrienoate + O2 <=> oxidized [NADPH--hemoprotein reductase] + 20-hydroxy-14,15-epoxy-(5Z,8Z,11Z)-eicosatrienoate + H2O [generic compartment 1]. Genes: CYP4F3
- CTP + D-ribulose 5-phosphate + H(+) <=> diphosphate + CDP-D-ribulose [generic compartment 1]. Genes: CRPPA
- a 1-O-alkyl-2-acetyl-sn-glycero-3-phosphocholine + 1-hexadecanoyl-sn-glycero-3-phosphocholine <=> 1-hexadecanoyl-2-acetyl-sn-glycero-3-phosphocholine + a 1-O-alkyl-sn-glycero-3-phosphocholine [generic compartment 1]. Genes: LCAT
- (5S,15S)-dihydroperoxy-(6E,8Z,11Z,13E)-eicosatetraenoate <=> (5S)-hydroperoxy-(6E,8Z,11Z,14Z)-eicosatetraenoate + O2 [generic compartment 1]. Genes: ALOX15B
- (5S,6R)-dihydroxy-(7E,9E,11Z,14Z)-eicosatetraenoate + O2 <=> (5S,6R)-dihydroxy-(15S)-hydroperoxy-(7E,9E,11Z,13E)-eicosatetraenoate [generic compartment 1]. Genes: ALOX15B
- O2 + (5S)-hydroxy-(6E,8Z,11Z,14Z)-eicosatetraenoate <=> (5S)-hydroxy-(15S)-hydroperoxy-(6E,8Z,11Z,13E)-eicosatetraenoate [generic compartment 1]. Genes: ALOX15B
- AH2 + 2-(5Z,8Z,11Z,14Z)-eicosatetraenoyl-sn-glycero-3-phosphocholine + O2 <=> A + 2-[(11R)-hydroxy-(5Z,8Z,12E,14Z)-eicosatetraenoyl]-sn-glycero-3-phosphocholine + H2O [generic compartment 1]. Genes: PTGS2
- AH2 + 2-(5Z,8Z,11Z,14Z)-eicosatetraenoyl-sn-glycero-3-phosphocholine + O2 <=> A + 2-[(15R)-hydroxy-(5Z,8Z,11Z,13E)-eicosatetraenoyl]-sn-glycero-3-phosphocholine + H2O [generic compartment 1]. Genes: PTGS2
- AH2 + 2-(5Z,8Z,11Z,14Z)-eicosatetraenoyl-sn-glycero-3-phosphocholine + O2 <=> A + 2-[(15S)-hydroxy-(5Z,8Z,11Z,13E)-eicosatetraenoyl]-sn-glycero-3-phosphocholine + H2O [generic compartment 1]. Genes: PTGS2
- H(+) + sn-glycerol 3-phosphocholine + (11R)-hydroxy-(5Z,8Z,12E,14Z)-eicosatetraenoate <=> 2-[(11R)-hydroxy-(5Z,8Z,12E,14Z)-eicosatetraenoyl]-sn-glycero-3-phosphocholine + H2O [generic compartment 1]. Genes: PLA2G4A
- H(+) + sn-glycerol 3-phosphocholine + prostaglandin E2 <=> 2-(prostaglandin E2)-sn-glycero-3-phosphocholine + H2O [generic compartment 1]. Genes: PLA2G4A
- (15R)-hydroxy-(5Z,8Z,11Z,13E)-eicosatetraenoate + H(+) + sn-glycerol 3-phosphocholine <=> 2-[(15R)-hydroxy-(5Z,8Z,11Z,13E)-eicosatetraenoyl]-sn-glycero-3-phosphocholine + H2O [generic compartment 1]. Genes: PLA2G4A
- (15S)-hydroxy-(5Z,8Z,11Z,13E)-eicosatetraenoate + H(+) + sn-glycerol 3-phosphocholine <=> 2-[(15S)-hydroxy-(5Z,8Z,11Z,13E)-eicosatetraenoyl]-sn-glycero-3-phosphocholine + H2O [generic compartment 1]. Genes: PLA2G4A
- sn-glycero-3-phosphoethanolamine + H(+) + prostaglandin E2 <=> 2-(prostaglandin E2)-sn-glycero-3-phosphoethanolamine + H2O [generic compartment 1]. Genes: PLA2G4A
- reduced [NADPH--hemoprotein reductase] + cholestanol + O2 <=> oxidized [NADPH--hemoprotein reductase] + (24S)-hydroxycholestanol + H2O [generic compartment 1]. Genes: CYP46A1
- 2 reduced [adrenodoxin] + cholestanol + O2 <=> 2 oxidized [adrenodoxin] + (25R)-26-hydroxycholestanol + H2O [generic compartment 1]. Genes: CYP27A1
- CTP + alpha-D-ribofuranose 5-phosphate <=> diphosphate + H(+) + CDP-D-ribose [generic compartment 1]. Genes: CRPPA
- a cytidine in tRNA + acetyl-CoA + ATP + H2O <=> an N(4)-acetylcytidine in tRNA + ADP + CoA + phosphate [generic compartment 1]. Genes: NAT10
- N(6)-(2E)-butenoyl-L-lysyl-[protein] + CoA <=> L-lysyl-[protein] + (2E)-butenoyl-CoA [generic compartment 1]. Genes: EP300 or KAT5
- N(6)-butanoyl-L-lysyl-[protein] + CoA <=> L-lysyl-[protein] + butanoyl-CoA [generic compartment 1]. Genes: EP300
- reduced [NADPH--hemoprotein reductase] + prostaglandin I2 + O2 <=> oxidized [NADPH--hemoprotein reductase] + 19-hydroxy-prostaglandin I2 + H2O [generic compartment 1]. Genes: CYP4F8
- (8S,9R)-epoxy-(5Z,11Z,14Z)-eicosatrienoate + H2O <=> (8S,9S)-dihydroxy-(5Z,11Z,14Z)-eicosatrienoate [generic compartment 1]. Genes: EPHX2
- (14R,15S)-epoxy-(5Z,8Z,11Z)-eicosatrienoate + H2O <=> (14R,15R)-dihydroxy-(5Z,8Z,11Z)-eicosatrienoate [generic compartment 1]. Genes: EPHX2
- (11S,12R)-epoxy-(5Z,8Z,14Z)-eicosatrienoate + H2O <=> (11R,12R)-dihydroxy-(5Z,8Z,14Z)-eicosatrienoate [generic compartment 1]. Genes: EPHX2
- (11S,12R)-epoxy-(5Z,8Z,14Z)-eicosatrienoate + H2O <=> (11S,12S)-dihydroxy-(5Z,8Z,14Z)-eicosatrienoate [generic compartment 1]. Genes: EPHX2
- (14S,15R)-epoxy-(5Z,8Z,11Z)-eicosatrienoate + H2O <=> (14R,15R)-dihydroxy-(5Z,8Z,11Z)-eicosatrienoate [generic compartment 1]. Genes: EPHX2
- (14S,15R)-epoxy-(5Z,8Z,11Z)-eicosatrienoate + H2O <=> (14S,15S)-dihydroxy-(5Z,8Z,11Z)-eicosatrienoate [generic compartment 1]. Genes: EPHX2
- (11R,12S)-epoxy-(5Z,8Z,14Z)-eicosatrienoate + H2O <=> (11R,12R)-dihydroxy-(5Z,8Z,14Z)-eicosatrienoate [generic compartment 1]. Genes: EPHX2
- (11R,12S)-epoxy-(5Z,8Z,14Z)-eicosatrienoate + H2O <=> (11S,12S)-dihydroxy-(5Z,8Z,14Z)-eicosatrienoate [generic compartment 1]. Genes: EPHX2
- (8S,9R)-epoxy-(5Z,11Z,14Z)-eicosatrienoate + H2O <=> (8R,9R)-dihydroxy-(5Z,11Z,14Z)-eicosatrienoate [generic compartment 1]. Genes: EPHX2
- N(6)-propanoyl-L-lysyl-[protein] + CoA <=> L-lysyl-[protein] + propanoyl-CoA [generic compartment 1]. Genes: EP300 or KAT8
- L-histidyl-[ribosomal protein uL15] + 2-oxoglutarate + O2 <=> (3S)-3-hydroxy-L-histidyl-[ribosomal protein uL15] + CO2 + succinate [generic compartment 1]. Genes: RIOX2
- 3-O-(alpha-D-mannosyl)-L-threonyl-[protein] + UDP-N-acetyl-alpha-D-glucosamine <=> 3-O-(N-acetyl-beta-D-glucosaminyl-(1->2)-alpha-D-mannosyl)-L-threonyl-[protein] + UDP [generic compartment 1]. Genes: POMGNT1
- 5-methylcytidine(34) in mitochondrial tRNA(Met) + 2 2-oxoglutarate + 2 O2 <=> 5-formylcytidine(34) in mitochondrial tRNA(Met) + 2 CO2 + 2 succinate + H2O [generic compartment 1]. Genes: ALKBH1
- [ribosomal protein uS12]-L-proline + 2-oxoglutarate + O2 <=> [ribosomal protein uS12]-(3S)-3-hydroxy-L-proline + CO2 + succinate [generic compartment 1]. Genes: OGFOD1
- N(6),N(6),N(6)-trimethyl-L-lysyl-[protein] + 3 S-adenosyl-L-homocysteine <=> L-lysyl-[protein] + 3 S-adenosyl-L-methionine [generic compartment 1]. Genes: SETD2 or ATPSCKMT or ANTKMT or EEF2KMT or EEF1AKMT1 or EEF1AKMT2 or EEF1AKMT3 or METTL22 or METTL21A or VCPKMT or SMYD5
- N(6)-methyl-L-lysyl-[protein] + S-adenosyl-L-methionine <=> N(6),N(6)-dimethyl-L-lysyl-[protein] + S-adenosyl-L-homocysteine [generic compartment 1]. Genes: EEF1AKMT3 or METTL13 or METTL21C or PRDM9 or EEF1AKMT4
- N(6),N(6),N(6)-trimethyl-L-lysyl-[protein] + S-adenosyl-L-homocysteine <=> N(6),N(6)-dimethyl-L-lysyl-[protein] + S-adenosyl-L-methionine [generic compartment 1]. Genes: EEF1AKMT3 or METTL21C or EEF1AKMT4
- 2-(5Z,8Z,11Z,14Z)-eicosatetraenoyl-sn-glycero-3-phosphoethanolamine + 2 O2 <=> 2-(prostaglandin G2)-sn-glycero-3-phosphoethanolamine [generic compartment 1]. Genes: PTGS2
- AH2 + 2-(prostaglandin G2)-sn-glycero-3-phosphoethanolamine <=> A + 2-(prostaglandin H2)-sn-glycero-3-phosphoethanolamine + H2O [generic compartment 1]. Genes: PTGS2
- 2-(5Z,8Z,11Z,14Z)-eicosatetraenoyl-sn-glycero-3-phosphocholine + 2 O2 <=> 2-(prostaglandin G2)-sn-glycero-3-phosphocholine [generic compartment 1]. Genes: PTGS2
- AH2 + 2-(prostaglandin G2)-sn-glycero-3-phosphocholine <=> A + 2-(prostaglandin H2)-sn-glycero-3-phosphocholine + H2O [generic compartment 1]. Genes: PTGS2
- CDP-choline + 1,2-dioctanoyl-sn-glycerol <=> CMP + H(+) + 1,2-dioctanoyl-sn-glycero-3-phosphocholine [generic compartment 1]. Genes: CEPT1 or CHPT1
- CDP-choline + 1,2-didecanoyl-sn-glycerol <=> CMP + H(+) + 1,2-didecanoyl-sn-glycero-3-phosphocholine [generic compartment 1]. Genes: CEPT1
- CDP-choline + 1,2-di-(9Z-octadecenoyl)-sn-glycerol <=> CMP + 1,2-di-(9Z-octadecenoyl)-sn-glycero-3-phosphocholine + H(+) [generic compartment 1]. Genes: CEPT1
- CDP-choline + 1-hexadecanoyl-2-(9Z-octadecenoyl)-sn-glycerol <=> CMP + 1-hexadecanoyl-2-(9Z-octadecenoyl)-sn-glycero-3-phosphocholine + H(+) [generic compartment 1]. Genes: CEPT1 or CHPT1
- CMP + H(+) + 1,2-di-(9Z-octadecenoyl)-sn-glycero-3-phosphoethanolamine <=> CDP-ethanolamine + 1,2-di-(9Z-octadecenoyl)-sn-glycerol [generic compartment 1]. Genes: CEPT1
- CMP + 1-hexadecanoyl-2-(9Z-octadecenoyl)-sn-glycero-3-phosphoethanolamine + H(+) <=> CDP-ethanolamine + 1-hexadecanoyl-2-(9Z-octadecenoyl)-sn-glycerol [generic compartment 1]. Genes: CEPT1
- N-(octadecanoyl)-sphing-4-enine-1-phosphocholine + H2O <=> N-octadecanoylsphing-4-enine + H(+) + phosphocholine [generic compartment 1]. Genes: SMPD1
- CDP-choline + 1-hexadecanoyl-2-(4Z,7Z,10Z,13Z,16Z,19Z-docosahexaenoyl)-sn-glycerol <=> CMP + H(+) + 1-hexadecanoyl-2-(4Z,7Z,10Z,13Z,16Z,19Z-docosahexaenoyl)-sn-glycero-3-phosphocholine [generic compartment 1]. Genes: CEPT1 or CHPT1
- CDP-choline + 1,2-di-(9Z-hexadecenoyl)-sn-glycerol <=> CMP + H(+) + 1,2-di-(9Z-hexadecenoyl)-sn-glycero-3-phosphocholine [generic compartment 1]. Genes: CEPT1
- CMP + 1,2-di-(9Z-hexadecenoyl)-sn-glycero-3-phosphoethanolamine + H(+) <=> CDP-ethanolamine + 1,2-di-(9Z-hexadecenoyl)-sn-glycerol [generic compartment 1]. Genes: CEPT1
- CDP-choline + 1-octadecanoyl-2-(5Z,8Z,11Z,14Z-eicosatetraenoyl)-sn-glycerol <=> CMP + H(+) + 1-octadecanoyl-2-(5Z,8Z,11Z,14Z-eicosatetraenoyl)-sn-glycero-3-phosphocholine [generic compartment 1]. Genes: CHPT1
- CDP-choline + 1-O-hexadecyl-2-acetyl-sn-glycerol <=> CMP + H(+) + 1-O-hexadecyl-2-acetyl-sn-glycero-3-phosphocholine [generic compartment 1]. Genes: CEPT1
- CDP-choline + 1-O-hexadecyl-2-(5Z,8Z,11Z,14Z-eicosatetraenoyl)-sn-glycerol <=> CMP + H(+) + 1-O-hexadecyl-2-(5Z,8Z,11Z,14Z)-eicosatetraenoyl-sn-glycero-3-phosphocholine [generic compartment 1]. Genes: CEPT1
- 2-(9Z,12Z-octadecadienoyl)-sn-glycero-3-phosphocholine + H(+) + tetradecanoate <=> 1-tetradecanoyl-2-(9Z,12Z-octadecadienoyl)-sn-glycero-3-phosphocholine + H2O [generic compartment 1]. Genes: ABHD3
- (9Z,12Z)-octadecadienoate + H(+) + 1-tetradecanoyl-sn-glycero-3-phosphocholine <=> 1-tetradecanoyl-2-(9Z,12Z-octadecadienoyl)-sn-glycero-3-phosphocholine + H2O [generic compartment 1]. Genes: ABHD3
- 2-(5Z,8Z,11Z,14Z)-eicosatetraenoyl-sn-glycero-3-phosphocholine + H(+) + tetradecanoate <=> 1-tetradecanoyl-2-(5Z,8Z,11Z,14Z-eicosatetraenoyl)-sn-glycero-3-phosphocholine + H2O [generic compartment 1]. Genes: ABHD3
- 2-(4Z,7Z,10Z,13Z,16Z,19Z-docosahexaenoyl)-sn-glycero-3-phosphocholine + H(+) + tetradecanoate <=> 1-tetradecanoyl-2-(4Z,7Z,10Z,13Z,16Z,19Z-docosahexaenoyl)-sn-glycero-3-phosphocholine + H2O [generic compartment 1]. Genes: ABHD3
- 1,2-ditetradecanoyl-sn-glycero-3-phosphocholine + H2O <=> H(+) + tetradecanoate + 2-tetradecanoyl-sn-glycero-3-phosphocholine [generic compartment 1]. Genes: ABHD3
- 1-octadecanoyl-sn-glycero-3-phosphocholine + H(+) + acetate <=> 1-octadecanoyl-2-acetyl-sn-glycero-3-phosphocholine + H2O [generic compartment 1]. Genes: ABHD3
- 4-O-(ADP-D-ribosyl)-L-aspartyl-[protein] + nicotinamide <=> L-aspartyl-[protein] + NAD(+) [generic compartment 1]. Genes: PARP10 or PARP11 or PARP12 or PARP15 or PARP16 or PARP1 or PARP2 or PARP3 or PARP4 or PARP6 or TIPARP or TNKS or TNKS2
- 4-O-(ADP-D-ribosyl)-L-aspartyl-[protein] + H2O <=> L-aspartyl-[protein] + ADP-beta-D-ribose [generic compartment 1]. Genes: MACROD1 or MACROD2
- 1,2-ditetradecanoyl-sn-glycero-3-phosphocholine + H2O <=> H(+) + tetradecanoate + 1-tetradecanoyl-sn-glycero-3-phosphocholine [generic compartment 1]. Genes: ABHD3 or PLA2G1B
- 1-octadecanoyl-sn-glycero-3-phosphocholine + H(+) + pentanoate <=> 1-octadecanoyl-2-pentanoyl-sn-glycero-3-phosphocholine + H2O [generic compartment 1]. Genes: ABHD3
- 1-octadecanoyl-sn-glycero-3-phosphocholine + hexanoate + H(+) <=> 1-octadecanoyl-2-hexanoyl-sn-glycero-3-phosphocholine + H2O [generic compartment 1]. Genes: ABHD3
- 1-octadecanoyl-sn-glycero-3-phosphocholine + H(+) + octanoate <=> 1-octadecanoyl-2-octanoyl-sn-glycero-3-phosphocholine + H2O [generic compartment 1]. Genes: ABHD3
- nonanoate + 1-octadecanoyl-sn-glycero-3-phosphocholine + H(+) <=> 1-octadecanoyl-2-nonanoyl-sn-glycero-3-phosphocholine + H2O [generic compartment 1]. Genes: ABHD3
- 1,2-dihexanoyl-sn-glycero-3-phosphocholine + 1,2-diheptanoyl-sn-glycero-3-phosphocholine <=> 1-hexanoyl-2-heptanoyl-sn-glycero-3-phosphocholine + 1-heptanoyl-2-hexanoyl-sn-glycero-3-phosphocholine [generic compartment 1]. Genes: PLAAT2
- 1,2-dihexadecanoyl-sn-glycero-3-phosphocholine + 1,2-diheptanoyl-sn-glycero-3-phosphocholine <=> 1-hexadecanoyl-2-heptanoyl-sn-glycero-3-phosphocholine + 1-heptanoyl-2-hexadecanoyl-sn-glycero-3-phosphocholine [generic compartment 1]. Genes: PLAAT2
- 1,2-diheptanoyl-sn-glycero-3-phosphocholine + 1,2-dihexanoyl-sn-glycero-3-phosphoethanolamine <=> 1-hexanoyl-2-heptanoyl-sn-glycero-3-phosphocholine + 1-heptanoyl-2-hexanoyl-sn-glycero-3-phosphoethanolamine [generic compartment 1]. Genes: PLAAT2
- a very long-chain fatty acyl-CoA + diphosphate + AMP <=> CoA + ATP + a very long-chain fatty acid [generic compartment 1]. Genes: SLC27A1 or SLC27A4 or SLC27A6 or SLC27A2 or SLC27A5 or SLC27A3
- hexanoyl-sn-glycero-3-phosphoethanolamine + 1-hexanoyl-2-heptanoyl-sn-glycero-3-phosphocholine <=> 2-heptanoyl-sn-glycero-3-phosphocholine + 1,2-dihexanoyl-sn-glycero-3-phosphoethanolamine [generic compartment 1]. Genes: PLAAT2 or PLAAT3
- H(+) + 1-O-hexadecyl-sn-glycero-3-phosphocholine + nonanedioate <=> 1-O-hexadecyl-2-nonadioyl-sn-glycero-3-phosphocholine + H2O [generic compartment 1]. Genes: ABHD3
- a uridine in tRNA <=> a pseudouridine in tRNA [generic compartment 1]. Genes: RPUSD4 or TRUB1 or PUS1 or PUS7 or PUSL1
- an adenosine in tRNA + formaldehyde + CO2 + succinate <=> an N(1)-methyladenosine in tRNA + 2-oxoglutarate + O2 [generic compartment 1]. Genes: ALKBH1 or FTO
- a guanosine in 18S rRNA + S-adenosyl-L-methionine <=> an N(7)-methylguanosine in 18S rRNA + S-adenosyl-L-homocysteine [generic compartment 1]. Genes: BUD23
- 2-hydroxyhexadecanoyl-CoA + CO2 + succinate <=> hexadecanoyl-CoA + 2-oxoglutarate + O2 [generic compartment 1]. Genes: PHYH
- octanoyl-CoA + 2-oxoglutarate + O2 <=> CO2 + succinate + 2-hydroxyoctanoyl-CoA [generic compartment 1]. Genes: PHYH
- decanoyl-CoA + 2-oxoglutarate + O2 <=> CO2 + succinate + 2-hydroxydecanoyl-CoA [generic compartment 1]. Genes: PHYH
- 3-methylbutanoyl-CoA + 2-oxoglutarate + O2 <=> CO2 + succinate + 2-hydroxy-3-methylbutanoyl-CoA [generic compartment 1]. Genes: PHYH
- heptadecanoyl-CoA + 2-oxoglutarate + O2 <=> CO2 + succinate + 2-hydroxyheptadecanoyl-CoA [generic compartment 1]. Genes: PHYH
- eicosanoyl-CoA + 2-oxoglutarate + O2 <=> CO2 + succinate + 2-hydroxyeicosanoyl-CoA [generic compartment 1]. Genes: PHYH
- octadecanoyl-CoA + 2-oxoglutarate + O2 <=> (2R)-2-hydroxyoctadecanoyl-CoA + CO2 + succinate [generic compartment 1]. Genes: PHYH
- dodecanoyl-CoA + 2-oxoglutarate + O2 <=> CO2 + succinate + 2-hydroxydodecanoyl-CoA [generic compartment 1]. Genes: PHYH
- tetradecanoyl-CoA + 2-oxoglutarate + O2 <=> CO2 + succinate + 2-hydroxytetradecanoyl-CoA [generic compartment 1]. Genes: PHYH
- pentyl acetate + NADP(+) + H2O <=> NADPH + H(+) + heptan-2-one + O2 [generic compartment 1]. Genes: FMO5
- pentyl propanoate + NADP(+) + H2O <=> NADPH + H(+) + octan-3-one + O2 [generic compartment 1]. Genes: FMO5
- ethyl butanoate + NADP(+) + H2O <=> NADPH + hexan-3-one + H(+) + O2 [generic compartment 1]. Genes: FMO5
- NADP(+) + propyl propanoate + H2O <=> NADPH + hexan-3-one + H(+) + O2 [generic compartment 1]. Genes: FMO5
- propyl butanoate + NADP(+) + H2O <=> NADPH + H(+) + heptan-4-one + O2 [generic compartment 1]. Genes: FMO5
- NADP(+) + ethyl hexanoate + H2O <=> NADPH + H(+) + octan-3-one + O2 [generic compartment 1]. Genes: FMO5
- (2E)-geranial + NADPH + H(+) + O2 <=> NADP(+) + (1E)-2,6-dimethylhepta-1,5-dien-1-yl formate + H2O [generic compartment 1]. Genes: FMO5
- NADP(+) + 4-methylpent-3-en-1-yl acetate + H2O <=> NADPH + H(+) + sulcatone + O2 [generic compartment 1]. Genes: FMO5
- hexanoyl-CoA + 2-oxoglutarate + O2 <=> CO2 + succinate + 2-hydroxyhexanoyl-CoA [generic compartment 1]. Genes: PHYH
- butanoyl-CoA + 2-oxoglutarate + O2 <=> CO2 + succinate + 2-hydroxybutanoyl-CoA [generic compartment 1]. Genes: PHYH
- 2-oxoglutarate + O2 + 3-methylnonanoyl-CoA <=> CO2 + succinate + 2-hydroxy-3-methylnonanoyl-CoA [generic compartment 1]. Genes: PHYH
- 2-oxoglutarate + 3-methylundecanoyl-CoA + O2 <=> CO2 + succinate + 2-hydroxy-3-methylundecanoyl-CoA [generic compartment 1]. Genes: PHYH
- 2-oxoglutarate + O2 + 3-methyldodecanoyl-CoA <=> CO2 + succinate + 2-hydroxy-3-methyldodecanoyl-CoA [generic compartment 1]. Genes: PHYH
- (2R)-2-hydroxyoctadecanoyl-CoA <=> heptadecanal + formyl-CoA [generic compartment 1]. Genes: HACL1 or HACL2
- (2R)-hydroxyhexadecanoyl-CoA <=> pentadecanal + formyl-CoA [generic compartment 1]. Genes: HACL2
- (9Z)-octadecenoate + H(+) + 1-octadecanoyl-2-hydroxy-sn-glycero-3-phospho-(N-hexadecanoyl)-serine <=> 1-octadecanoyl-2-(9Z-octadecenoyl)-sn-glycero-3-phospho-(N-hexadecanoyl)-serine + H2O [generic compartment 1]. Genes: ABHD4
- (9Z)-octadecenoate + H(+) + 1-O-(1Z-octadecenyl)-sn-glycero-3-phospho-N-hexadecanoyl-ethanolamine <=> 1-O-(1Z-octadecenoyl)-2-(9Z-octadecenoyl)-sn-glycero-3-phospho-N-hexadecanoyl-ethanolamine + H2O [generic compartment 1]. Genes: ABHD4
- 6 Fe(II)-[cytochrome b5] + 4,4-dimethyl-5alpha-cholesta-8,24-dien-3beta-ol + 3 O2 <=> 6 Fe(III)-[cytochrome b5] + 4beta-methylzymosterol-4alpha-carboxylate + 4 H2O [generic compartment 1]. Genes: MSMO1
- N-octadecanoyl-1,2-di-(9Z-octadecenoyl)-sn-glycero-3-phosphoethanolamine + H(+) + 2-hexadecanoyl-sn-glycero-3-phosphocholine <=> 1-octadecanoyl-2-hexadecanoyl-sn-glycero-3-phosphocholine + 1,2-di-(9Z-octadecenoyl)-sn-glycero-3-phosphoethanolamine [generic compartment 1]. Genes: PLA2G4E
- N-hexadecanoyl-1,2-di-(9Z-octadecenoyl)-sn-glycero-3-phosphoethanolamine + H(+) + 2-octadecanoyl-sn-glycero-3-phosphocholine <=> 1-hexadecanoyl-2-octadecanoyl-sn-glycero-3-phosphocholine + 1,2-di-(9Z-octadecenoyl)-sn-glycero-3-phosphoethanolamine [generic compartment 1]. Genes: PLA2G4E
- 2-(5Z,8Z,11Z,14Z)-eicosatetraenoyl-sn-glycero-3-phosphocholine + N-(5Z,8Z,11Z,14Z-eicosatetraenoyl)-1,2-di-(9Z-octadecenoyl)-sn-glycero-3-phosphoethanolamine + H(+) <=> 1,2-di-(5Z,8Z,11Z,14Z-eicosatetraenoyl)-sn-glycero-3-phosphocholine + 1,2-di-(9Z-octadecenoyl)-sn-glycero-3-phosphoethanolamine [generic compartment 1]. Genes: PLA2G4E
- N,1,2-tri-(9Z-octadecenoyl)-sn-glycero-3-phosphoethanolamine + H(+) + 2-(9Z-octadecenoyl)-sn-glycero-3-phosphoethanolamine <=> 2 1,2-di-(9Z-octadecenoyl)-sn-glycero-3-phosphoethanolamine [generic compartment 1]. Genes: PLA2G4E
- N-[30-(9Z,12Z-octadecadienoyloxy)-triacontanoyl]-sphing-4-enine + di-(9Z,12Z)-octadecadienoylglycerol <=> N-(30-hydroxytriacontanoyl)-sphing-4-enine + 1,2,3-tri-(9Z,12Z)-octadecadienoylglycerol [generic compartment 1]. Genes: PNPLA1
- tetradecanoyl-CoA + 11-cis-retinol <=> CoA + 11-cis-retinyl tetradecanoate [generic compartment 1]. Genes: AWAT2
- tetradecanoyl-CoA + 9-cis-retinol <=> CoA + 9-cis-retinyl tetradecanoate [generic compartment 1]. Genes: AWAT2
- tetradecanoyl-CoA + 13-cis-retinol <=> CoA + 13-cis-retinyl tetradecanoate [generic compartment 1]. Genes: AWAT2
- tetradecanoyl-CoA + all-trans-retinol <=> CoA + all-trans-retinyl tetradecanoate [generic compartment 1]. Genes: AWAT2
- tetradecanyl tetradecanoate + CoA <=> tetradecanoyl-CoA + tetradecan-1-ol [generic compartment 1]. Genes: AWAT2
- hexadecanoyl-CoA + 13-cis-retinol <=> CoA + 13-cis-retinyl hexadecanoate [generic compartment 1]. Genes: DGAT1
- (4Z,7Z,10Z,13Z,16Z,19Z)-docosahexaenoyl-CoA + 1-hexadecanoyl-sn-glycero-3-phosphate <=> CoA + 1-hexadecanoyl-2-(4Z,7Z,10Z,13Z,16Z,19Z-docosahexaenoyl)-sn-glycero-3-phosphate [generic compartment 1]. Genes: AGPAT4
- CoA + 1-octadecanoyl-2-(9Z,12Z-octadecadienoyl)-sn-glycero-3-phosphate <=> 1-octadecanoyl-sn-glycero-3-phosphate + (9Z,12Z)-octadecadienoyl-CoA [generic compartment 1]. Genes: AGPAT4
- (4Z,7Z,10Z,13Z,16Z,19Z)-docosahexaenoyl-CoA + 1-octadecanoyl-sn-glycero-3-phosphate <=> CoA + 1-octadecanoyl-2-(4Z,7Z,10Z,13Z,16Z,19Z-docosahexaenoyl)-sn-glycero-3-phosphate [generic compartment 1]. Genes: AGPAT4
- (4Z,7Z,10Z,13Z,16Z,19Z)-docosahexaenoyl-CoA + 1-(9Z-octadecenoyl)-sn-glycero-3-phosphate <=> CoA + 1-(9Z-octadecenoyl)-2-(4Z,7Z,10Z,13Z,16Z,19Z-docosahexaenoyl)-sn-glycero-3-phosphate [generic compartment 1]. Genes: AGPAT4
- apo--[retinol-binding protein] + 2-heptanoyl-sn-glycero-3-phosphocholine + all-trans-retinyl heptanoate <=> all-trans-retinol--[retinol-binding protein] + 1,2-diheptanoyl-sn-glycero-3-phosphocholine [generic compartment 1]. Genes: LRAT
- (9Z)-octadecenoyl-CoA + 1-O-(9Z-octadecenyl)-glycerol <=> CoA + 1-O-(9Z-octadecyl)-3-(9Z-octadecenoyl)-glycerol [generic compartment 1]. Genes: DGAT1 or AWAT2 or DGAT2L6 or DGAT2 or MOGAT2 or MOGAT3
- (9Z)-octadecenoyl-CoA + 1-O-(9Z-octadecyl)-3-(9Z-octadecenoyl)-glycerol <=> CoA + 1-O-(9Z-octadecenyl)-2,3-di-(9Z-octadecenoyl)glycerol [generic compartment 1]. Genes: DGAT1 or MOGAT2 or MOGAT3
- 11-cis-retinol <=> 13-cis-retinol [generic compartment 1]. Genes: DEGS1
- 11-cis-retinol <=> 9-cis-retinol [generic compartment 1]. Genes: DEGS1
- 6 diphosphate + all-trans-nonaprenyl diphosphate <=> (2E,6E)-farnesyl diphosphate + 6 isopentenyl diphosphate [generic compartment 1]. Genes: PDSS2 or PDSS1
- an adenosine in mRNA + S-adenosyl-L-methionine <=> an N(1)-methyladenosine in mRNA + S-adenosyl-L-homocysteine [generic compartment 1]. Genes: TRMT10C or TRMT61B or TRMT61A
- L-lysyl-[citrate synthase] + S-adenosyl-L-methionine <=> N(6)-methyl-L-lysyl-[citrate synthase] + S-adenosyl-L-homocysteine [generic compartment 1]. Genes: CSKMT
- N(6)-methyl-L-lysyl-[citrate synthase] + S-adenosyl-L-methionine <=> N(6),N(6)-dimethyl-L-lysyl-[citrate synthase] + S-adenosyl-L-homocysteine [generic compartment 1]. Genes: CSKMT
- N(6),N(6)-dimethyl-L-lysyl-[citrate synthase] + S-adenosyl-L-methionine <=> N(6),N(6),N(6)-trimethyl-L-lysyl-[citrate synthase] + S-adenosyl-L-homocysteine [generic compartment 1]. Genes: CSKMT
- ADP + 1,2-dioctanoyl-sn-glycero-3-phospho-(1D-myo-inositol-3,4,5-trisphosphate) + H(+) <=> ATP + 1,2-dioctanoyl-sn-glycero-3-phospho-(1D-myo-inositol-4,5-bisphosphate) [generic compartment 1]. Genes: PIK3CA
- a 1,2-diacyl-sn-glycero-3-phospho-(1D-myo-inositol 4-phosphate) + H2O <=> a 1,2-diacyl-sn-glycero-3-phospho-(1D-myo-inositol) + phosphate [generic compartment 1]. Genes: SACM1L
- (9Z)-octadecenoate + H(+) + 3-(9Z-octadecenoyl)-sn-glycero-1-phospho-(1'-sn-glycerol) <=> 3-(9Z-octadecenoyl)-sn-glycero-1-phospho-(3'-(9Z-octadecenoyl)-1'-sn-glycerol) + H2O [generic compartment 1]. Genes: ABHD6
- (S,S)-2-(9Z-octadecenoyl)-sn-glycero-1-phospho-(2'-(9Z-octadecenoyl)-1'-sn-glycerol) + H2O <=> (9Z)-octadecenoate + H(+) + (S,S)-2-(9Z-octadecenoyl)-sn-glycero-1-phospho-(1'-sn-glycerol) [generic compartment 1]. Genes: ABHD6
- UDP + all-trans-4-hydroxy-4-O-(beta-D-glucuronide)-retinoate + H(+) <=> UDP-alpha-D-glucuronate + all-trans-4-hydroxyretinoate [generic compartment 1]. Genes: UGT2B7
- (9Z)-octadecenoate + H(+) + (R,R)-2-(9Z-octadecenoyl)-sn-glycero-3-phospho-(3'-sn-glycerol) <=> (R,R)-2-(9Z-octadecenoyl)-sn-glycero-3-phospho-(2'-(9Z-octadecenoyl)-3'-sn-glycerol) + H2O [generic compartment 1]. Genes: ABHD6
- reduced [NADPH--hemoprotein reductase] + cortisol + O2 <=> oxidized [NADPH--hemoprotein reductase] + 6beta-hydroxycortisol + H2O [generic compartment 1]. Genes: CYP3A4
- reduced [NADPH--hemoprotein reductase] + cortisone + O2 <=> oxidized [NADPH--hemoprotein reductase] + 6beta-hydroxycortisone + H2O [generic compartment 1]. Genes: CYP3A4
- UDP + H(+) + calcitriol 25-O-(beta-D-glucuronide) <=> UDP-alpha-D-glucuronate + calcitriol [generic compartment 1]. Genes: UGT1A4
- UDP + H(+) + calcidiol 25-O-(beta-D-glucuronide) <=> UDP-alpha-D-glucuronate + calcidiol [generic compartment 1]. Genes: UGT1A3 or UGT1A4
- UDP + H(+) + calcidiol 3-O-(beta-D-glucuronide) <=> UDP-alpha-D-glucuronate + calcidiol [generic compartment 1]. Genes: UGT1A4
- all-trans-18-hydroxyretinoate + oxidized [NADPH--hemoprotein reductase] + H2O <=> reduced [NADPH--hemoprotein reductase] + all-trans-retinoate + O2 [generic compartment 1]. Genes: CYP3A7 or CYP26A1 or CYP26B1
- reduced [NADPH--hemoprotein reductase] + all-trans-retinoate + O2 <=> oxidized [NADPH--hemoprotein reductase] + all-trans-5,6-epoxyretinoate + H2O [generic compartment 1]. Genes: CYP2S1
- L-threonyl-[protein] + AMP <=> 3-O-(5'-adenylyl)-L-threonyl-[protein] + H2O [generic compartment 1]. Genes: FICD
- NADH + H(+) + all-trans-3,4-didehydroretinal <=> NAD(+) + all-trans-3,4-didehydroretinol [generic compartment 1]. Genes: ADH7
- GDP + 1,2-dihexadecanoyl-sn-glycero-3-phospho-(1D-myo-inositol-4,5-bisphosphate) + H(+) <=> GTP + 1,2-dihexadecanoyl-sn-glycero-3-phospho-(1D-myo-inositol-5-phosphate) [generic compartment 1]. Genes: PIP4K2A or PIP4K2B or PIP4K2C
- ADP + 1,2-dihexadecanoyl-sn-glycero-3-phospho-(1D-myo-inositol-4,5-bisphosphate) + H(+) <=> ATP + 1,2-dihexadecanoyl-sn-glycero-3-phospho-(1D-myo-inositol-5-phosphate) [generic compartment 1]. Genes: PIP4K2A or PIP4K2B or PIP4K2C
- GDP + an alpha-Neu5Ac-(2->3)-beta-D-Gal-(1->4)-[alpha-L-Fuc-(1->3)]-beta-D-GlcNAc derivative <=> GDP-beta-L-fucose + an N-acetyl-alpha-neuraminyl-(2->3)-beta-D-galactosyl-(1->4)-N-acetyl-beta-D-glucosaminyl derivative [generic compartment 1]. Genes: FUT4 or FUT7 or FUT9 or FUT3 or FUT5 or FUT6
- CMP + a globoside DSGG <=> CMP-N-acetyl-beta-neuraminate + a globoside MSGG [generic compartment 1]. Genes: ST6GALNAC3 or ST6GALNAC6
- apo--[retinol-binding protein] + 2-octanoyl-sn-glycero-3-phosphocholine + all-trans-retinyl octanoate <=> all-trans-retinol--[retinol-binding protein] + 1,2-dioctanoyl-sn-glycero-3-phosphocholine [generic compartment 1]. Genes: LRAT
- apo--[retinol-binding protein] + all-trans-retinyl hexadecanoate + 2-hexadecanoyl-sn-glycero-3-phosphocholine <=> all-trans-retinol--[retinol-binding protein] + 1,2-dihexadecanoyl-sn-glycero-3-phosphocholine [generic compartment 1]. Genes: LRAT
- apo--[retinol-binding protein] + 2-dodecanoyl-sn-glycero-3-phosphocholine + all-trans-retinyl dodecanoate <=> all-trans-retinol--[retinol-binding protein] + 1,2-didodecanoyl-sn-glycero-3-phosphocholine [generic compartment 1]. Genes: LRAT
- 3-O-[N-acetyl-beta-D-glucosaminyl-(1->2)-alpha-D-mannosyl]-L-seryl-[protein] + UDP-N-acetyl-alpha-D-glucosamine <=> O(3)-{N-acetyl-beta-D-glucosaminyl-(1->2)-[N-acetyl-beta-D-glucosaminyl-(1->6)]-alpha-D-mannosyl}-L-seryl-[protein] + UDP [generic compartment 1]. Genes: MGAT5B
- 3-O-[N-acetyl-beta-D-glucosaminyl-(1->2)-alpha-D-mannosyl]-L-threonyl-[protein] + UDP-N-acetyl-alpha-D-glucosamine <=> O(3)-{N-acetyl-beta-D-glucosaminyl-(1->2)-[N-acetyl-beta-D-glucosaminyl-(1->6)]-alpha-D-mannosyl}-L-threonyl-[protein] + UDP [generic compartment 1]. Genes: MGAT5B
- (9Z,12Z)-octadecadienoate + N,1-dihexadecanoyl-sn-glycero-3-phosphoethanolamine + H(+) <=> N,1-dihexadecanoyl-2-(9Z,12Z-octadecadienoyl)-sn-glycero-3-phosphoethanolamine + H2O [generic compartment 1]. Genes: PLA2G1B
- 1-(9Z,12Z)-octadecadienoyl-sn-glycero-3-phosphocholine + (9Z,12Z)-octadecadienoate + H(+) <=> 1,2-di-(9Z,12Z-octadecadienoyl)-sn-glycero-3-phosphocholine + H2O [generic compartment 1]. Genes: PLAAT3
- 1-hexadecanoyl-sn-glycero-3-phosphocholine + H(+) + octadecanoate <=> 1-hexadecanoyl-2-octadecanoyl-sn-glycero-3-phosphocholine + H2O [generic compartment 1]. Genes: PLAAT3
- hexadecanoate + H(+) + 2-octadecanoyl-sn-glycero-3-phosphocholine <=> 1-hexadecanoyl-2-octadecanoyl-sn-glycero-3-phosphocholine + H2O [generic compartment 1]. Genes: PLAAT3
- hexadecanoate + 1-octadecanoyl-sn-glycero-3-phosphocholine + H(+) <=> 1-octadecanoyl-2-hexadecanoyl-sn-glycero-3-phosphocholine + H2O [generic compartment 1]. Genes: PLAAT3
- H(+) + octadecanoate + 2-hexadecanoyl-sn-glycero-3-phosphocholine <=> 1-octadecanoyl-2-hexadecanoyl-sn-glycero-3-phosphocholine + H2O [generic compartment 1]. Genes: PLAAT3
- 2-(9Z-octadecenoyl)-sn-glycero-3-phosphocholine + (9Z)-octadecenoate + H(+) <=> 1,2-di-(9Z-octadecenoyl)-sn-glycero-3-phosphocholine + H2O [generic compartment 1]. Genes: PLAAT3
- N-(9Z-octadecenoyl) ethanolamine + H(+) + 1-(9Z-octadecenoyl)-sn-glycero-3-phosphate <=> N,1-di-(9Z-octadecenoyl)-sn-glycero-3-phosphoethanolamine + H2O [generic compartment 1]. Genes: GDPD3 or GDPD1
- N-hexadecanoylethanolamine + H(+) + 1-O-(1Z-octadecenoyl)-2-(9Z-octadecenoyl)-sn-glycero-3-phosphate <=> 1-O-(1Z-octadecenoyl)-2-(9Z-octadecenoyl)-sn-glycero-3-phospho-N-hexadecanoyl-ethanolamine + H2O [generic compartment 1]. Genes: NAPEPLD
